Organism: Cenchrus purpureus
Source: MapMan bin assignment (PLAZA 5.0)

Genes assigned to this bin (2):
- GWHGAORA013697
- GWHGAORA035281

MapMan bin: Cell cycle organisation > organelle division > plastid division > FtsZ ring placement > assembly factor (MinE)
Identifier: 13.6.1.2.3
Parent bin: Cell cycle organisation > organelle division > plastid division > FtsZ ring placement
